L-rhamnose metabolism in Pleomorphomonas diazotrophica

Class: Carbohydrate metabolism. Proteins placed by automatic annotation (unreviewed entries).

Member: L-rhamnose mutarotase (EC 5.1.3.32). Genes: rhaM (CXZ10_11580, A0A1I4S8H9)
  alpha-L-rhamnose = beta-L-rhamnose [RHEA:25584]
